Glycine and Serine Metabolism in Rouxiella chamberiensis 130333
Subsystem of EMBL GEMs Rouxiella chamberiensis 130333, a genome-scale metabolic model of Rouxiella chamberiensis 130333. It holds 12 reactions and 20 genes.
The model file names no subsystems; reactions are grouped by the subsystem or pathway that their identifiers have in BiGG, VMH, KEGG or MetaCyc, so a group may be only a fragment of its pathway.

1. D-serine dehydrogenase (DSERDHr)
   NADP+ + D-Serine <-> 2-Aminomalonate semialdehyde + H+ + NADPH  (cytosol)
   Genes: WP_045047895.1

2. L-serine dehydrogenase (LSERDHr), EC 1.1.1.276
   NADP+ + L-Serine <-> 2-Aminomalonate semialdehyde + H+ + NADPH  (cytosol)
   Genes: WP_045047297.1 or WP_045047895.1

3. Glycerate kinase (GLYCK2), EC 2.7.1.31
   ATP + (R)-Glycerate -> D-Glycerate 2-phosphate + ADP + H+  (cytosol)
   Genes: WP_045046946.1 or WP_045048548.1

4. Phosphoglycerate dehydrogenase (PGCD), EC 1.1.1.95
   3-Phospho-D-glycerate + NAD+ -> 3-Phosphohydroxypyruvate + H+ + NADH  (cytosol)
   Genes: WP_045046900.1 or WP_045047175.1 or WP_045049583.1 or WP_045049696.1

5. Phosphoserine transaminase (PSERT), EC 2.6.1.52
   3-Phosphohydroxypyruvate + L-Glutamate -> 2-Oxoglutarate + O-Phospho-L-serine  (cytosol)
   Genes: WP_045046358.1

6. Phosphoserine phosphatase (L-serine) (PSP_L), EC 3.1.3.3
   H2O + O-Phospho-L-serine -> Phosphate + L-Serine  (cytosol)
   Genes: WP_045048251.1 or WP_045048421.1 or WP_045048663.1

7. Glycine hydroxymethyltransferase, reversible (GHMT2r), EC 2.1.2.1
   L-Serine + 5,6,7,8-Tetrahydrofolate <-> Glycine + H2O + 5,10-Methylenetetrahydrofolate  (cytosol)
   Genes: WP_045049312.1

8. Glycine C-acetyltransferase (GLYAT), EC 2.3.1.37
   Acetyl-CoA + Glycine <-> L-2-Amino-3-oxobutanoate + CoA  (cytosol)
   Genes: WP_045047688.1 or WP_045049648.1

9. L-serine deaminase (SERD_L), EC 4.3.1.19
   L-Serine -> Ammonium + Pyruvate  (cytosol)
   Genes: WP_045046520.1 or WP_045049804.1

10. Phospho-L-serine phosphatase (periplasmic) (PSP_Lpp), EC 3.1.3.3
   H2O + O-Phospho-L-serine -> Phosphate + L-Serine  (periplasm)

11. Sarcosine oxidase (SARCOX), EC 1.5.3.1
   H2O + O2 + Sarcosine -> Formaldehyde + Glycine + Hydrogen peroxide  (cytosol)
   Genes: WP_045046460.1 or WP_045046780.1

12. L-threonine dehydrogenase (THRD), EC 1.1.1.103
   NAD+ + L-Threonine -> L-2-Amino-3-oxobutanoate + H+ + NADH  (cytosol)
   Genes: WP_045049647.1

Genes: WP_045047895.1, WP_045049312.1, WP_045047688.1, WP_045049648.1, WP_045046946.1, WP_045048548.1, WP_045047297.1, WP_045046900.1, WP_045047175.1, WP_045049583.1, WP_045049696.1, WP_045046358.1, WP_045048251.1, WP_045048421.1, WP_045048663.1, WP_045046460.1, WP_045046780.1, WP_045046520.1, WP_045049804.1, WP_045049647.1